Organism: Arabidopsis thaliana
Source: MapMan bin assignment (MapMan store resource 532)

Genes assigned to this bin (3):
- AT2G31610 (Ribosomal protein S3 family protein)
- AT3G53870 (Ribosomal protein S3 family protein)
- AT5G35530 (Ribosomal protein S3 family protein)

MapMan bin: Protein biosynthesis > ribosome biogenesis > small ribosomal subunit (SSU) > SSU proteome > component uS3
Identifier: 17.1.3.1.3
Parent bin: Protein biosynthesis > ribosome biogenesis > small ribosomal subunit (SSU) > SSU proteome
